cutin biosynthesis

Organism: Zea mays CML69
Source: MaizeGDB_E2P2_CML69 E2P2 pathway table (computationally predicted pathway/genome database)

Identifier: PWY-321
Synonyms: cutin monomer biosynthesis
Pathway class: Epidermal Structures; Fatty Acid and Lipid Biosynthesis
Evidence in the reference record: experimental
References: PMID 18440267, 11493698, 17868380, 16404574

Summary (from the reference record of this pathway):
Above-ground epidermal surfaces of vascular plants are covered by a lipophilic layer known as the cuticle. The cuticle functions as a barrier to control the movement of gas, water and solute, as well as plant pathogens. Plant cuticles are composed of cutin and cuticular wax. Cutin is a polymer comprised of cutin monomers that are attached to each other by an ester linkage. Cutin monomers include C16 and C18 fatty acids and their derivatives, and glycerol. Among the fatty acid derivatives, ω-hydroxy-, polyhydroxy-, and epoxy-fatty acids are typical cutin monomers. α,ω-dicarboxylic acids are signatures of suberin (see suberin monomers biosynthesis), and are generally found in trace level in cutin. However, they count for more than 50% of cutin monomers in Arabidopsis. Among the enzymes characterized for the pathway, the Arabidopsis CYP86A8 and CYP94C1 both catalyze ω:-hydroxylation of fatty acids. However they displayed distinct substrate specificities. While, CYP86A8 was capable hydroxylate palmitate and stearate, but not expoxy fatty acids[PMID 11493698], CYP94C1 more effectively metabolized the latter[PMID 17868380]. A CYP P450 activity detected in soybean also had preference towards fatty acid epoxides.

Reaction steps:
1. oleoyl-CoA + H2O => H+ + oleate + coenzyme A (EC 3.1.2.2; RXN-9666)
   enzyme: palmitoyl-CoA hydrolase, encoded by Zm00020ab103460, Zm00020ab146830, Zm00020ab436540
2. oleate + dioxygen + a reduced [NADPH-hemoprotein reductase] => 18-hydroxyoleate + an oxidized [NADPH-hemoprotein reductase] + H2O (EC 1.14.14.80; RXN-16400)
   no enzyme is linked to this step in the database
3. 18-hydroxyoleate + NADP+ => 18-oxo-oleate + NADPH + H+ (EC 1.1.1; RXN-16416)
   no enzyme is linked to this step in the database
4. 18-oxo-oleate + NADP+ + H2O => α,ω-9Z-octadecenedioate + NADPH + 2 H+ (EC 1.2.1; RXN-16417)
   no enzyme is linked to this step in the database
5. a hydroperoxy-fatty-acyl-[lipid] + oleate => 9,10-epoxystearate + a hydroxy-fatty-acyl-[lipid] (EC 1.11.2.3; RXN-9804)
   no enzyme is linked to this step in the database
   follows step 1
6. 9,10-epoxystearate + dioxygen + a reduced [NADPH-hemoprotein reductase] => 9,10-epoxy-18-hydroxystearate + H2O + an oxidized [NADPH-hemoprotein reductase] (EC 1.14.14.80; RXN-9805)
   no enzyme is linked to this step in the database
7. a hydroperoxy-fatty-acyl-[lipid] + 18-hydroxyoleate => 9,10-epoxy-18-hydroxystearate + a hydroxy-fatty-acyl-[lipid] (EC 1.11.2.3; RXN-1064)
   enzyme: plant seed peroxygenase, encoded by Zm00020ab009530, Zm00020ab009540, Zm00020ab029010, Zm00020ab192600, Zm00020ab237140, Zm00020ab257150, Zm00020ab257160, Zm00020ab284870, Zm00020ab376730, Zm00020ab376740, Zm00020ab433660
   follows step 2
8. 9,10-epoxy-18-hydroxystearate + H2O => 9,10,18-trihydroxystearate (EC 3.3.2; RXN-1065)
   no enzyme is linked to this step in the database
   follows step 6
9. 9,10-epoxystearate + H2O => (9R,10S)-dihydroxystearate (EC 3.3.2; RXN-9806)
   no enzyme is linked to this step in the database
   follows step 5
10. (9R,10S)-dihydroxystearate + dioxygen + a reduced [NADPH-hemoprotein reductase] => 9,10,18-trihydroxystearate + H2O + an oxidized [NADPH-hemoprotein reductase] (EC 1.14.14.80; RXN-9807)
   no enzyme is linked to this step in the database
11. palmitoyl-CoA + H2O => H+ + palmitate + coenzyme A (EC 3.1.2.2; PALMITOYL-COA-HYDROLASE-RXN)
   no enzyme is linked to this step in the database
12. palmitate + dioxygen + a reduced [NADPH-hemoprotein reductase] => 16-hydroxypalmitate + an oxidized [NADPH-hemoprotein reductase] + H2O (EC 1.14.14.80; RXN-16398)
   no enzyme is linked to this step in the database
13. 16-hydroxypalmitate + NADP+ => H+ + 16-oxo-palmitate + NADPH (EC 1.1.1; RXN-9802)
   no enzyme is linked to this step in the database
14. 16-oxo-palmitate + NADP+ + H2O => 2 H+ + hexadecanedioate + NADPH (EC 1.2.1; RXN-9803)
   no enzyme is linked to this step in the database
15. 16-hydroxypalmitate + coenzyme A + ATP => 16-hydroxypalmitoyl-CoA + diphosphate + AMP (EC 6.2.1.3; RXN-16389)
   enzyme: long-chain-fatty-acid--CoA ligase, encoded by Zm00020ab083960, Zm00020ab094490, Zm00020ab097480, Zm00020ab119650, Zm00020ab133280, Zm00020ab133300, Zm00020ab138860, Zm00020ab153910, Zm00020ab158180, Zm00020ab159660, Zm00020ab184270, Zm00020ab198430, Zm00020ab199240, Zm00020ab203820, Zm00020ab204800, Zm00020ab230910, Zm00020ab382350, Zm00020ab399480, Zm00020ab411130, Zm00020ab414010, Zm00020ab423900, Zm00020ab441480
   follows step 12
16. 16-hydroxypalmitoyl-CoA + NADPH + dioxygen + H+ => 10,16-dihydroxypalmitoyl-CoA + NADP+ + H2O (EC 1.14.13; RXN-1062)
   no enzyme is linked to this step in the database

Genes (36): Zm00020ab103460, Zm00020ab146830, Zm00020ab436540, Zm00020ab009530, Zm00020ab009540, Zm00020ab029010, Zm00020ab192600, Zm00020ab237140, Zm00020ab257150, Zm00020ab257160, Zm00020ab284870, Zm00020ab376730, Zm00020ab376740, Zm00020ab433660, Zm00020ab083960, Zm00020ab094490, Zm00020ab097480, Zm00020ab119650, Zm00020ab133280, Zm00020ab133300, Zm00020ab138860, Zm00020ab153910, Zm00020ab158180, Zm00020ab159660, Zm00020ab184270, Zm00020ab198430, Zm00020ab199240, Zm00020ab203820, Zm00020ab204800, Zm00020ab230910, Zm00020ab382350, Zm00020ab399480, Zm00020ab411130, Zm00020ab414010, Zm00020ab423900, Zm00020ab441480
